NR1H4: predicted functional interactions
Reactome functional interaction network. Organism: Homo sapiens.

NR1H4 has a predicted functional interaction (classifier score) with EP300 (0.93), ESR1 (0.91), MLXIPL (0.89), SIRT1 (0.92), USP46 (0.92).